UDP-N-acetyl-alpha-D-glucosamine biosynthesis in Coniochaeta pulveracea

Class: Nucleotide-sugar biosynthesis. Proteins placed by automatic annotation (unreviewed entries).

Sub-pathway: N-acetyl-alpha-D-glucosamine 1-phosphate from alpha-D-glucosamine 6-phosphate (route I)
Step 1 of 2: glucosamine-phosphate N-acetyltransferase (EC 2.3.1.4). Genes: GNA1 (DL546_006548, A0A420Y7C0)
  D-glucosamine 6-phosphate + acetyl-CoA = N-acetyl-D-glucosamine 6-phosphate + CoA + H(+) [RHEA:10292]
Step 2 of 2: phosphoacetylglucosamine mutase (EC 5.4.2.3). Genes: PCM1 (DL546_003151, A0A420XXX7)
  N-acetyl-alpha-D-glucosamine 1-phosphate = N-acetyl-D-glucosamine 6-phosphate [RHEA:23804]

Sub-pathway: alpha-D-glucosamine 6-phosphate from D-fructose 6-phosphate
Step 1 of 1: glutamine--fructose-6-phosphate transaminase (isomerizing) (EC 2.6.1.16). Genes: GFA1_1 (DL546_008262, A0A420YEY2)
  D-fructose 6-phosphate + L-glutamine = D-glucosamine 6-phosphate + L-glutamate [RHEA:13237]

Not placed at a step:
Other members. Genes: DL546_001457 (A0A420XYL4), DL546_001075 (A0A420Y269)
